Other glycan degradation - Fusarium venenatum
KEGG pathway fvn00511
Organism: Fusarium venenatum (Eukaryotes > Fungi > Ascomycetes > Sordariomycetes)
Genes are placed on KEGG's reference pathway by orthology. The organism may not use every step.
Class: Metabolism > Glycan biosynthesis and metabolism

[Genes]
FVRRES_00089: uncharacterized protein [K01190; EC 3.2.1.23]
FVRRES_00197: uncharacterized protein [K01190; EC 3.2.1.23]
FVRRES_06203: uncharacterized protein [K01190; EC 3.2.1.23]
FVRRES_12650: uncharacterized protein [K01190; EC 3.2.1.23]
FVRRES_01573: uncharacterized protein [K12373; EC 3.2.1.52]
FVRRES_04283: uncharacterized protein [K12373; EC 3.2.1.52]
FVRRES_10340: uncharacterized protein [K12373; EC 3.2.1.52]
FVRRES_11572: uncharacterized protein [K01191; EC 3.2.1.24]
FVRRES_01016: uncharacterized protein [K01192; EC 3.2.1.25]
FVRRES_08146: uncharacterized protein [K01192; EC 3.2.1.25]
FVRRES_10429: uncharacterized protein [K01192; EC 3.2.1.25]
FVRRES_10680: uncharacterized protein [K01206; EC 3.2.1.51]
FVRRES_02583: uncharacterized protein [K01444; EC 3.5.1.26]
